Organism: Yimella cx-51, genome GCF_017654605.1 (Actinomycetota); 11 of 16 orthologous groups of one pathway present.

- RsmA, 16S rRNA A1518 and A1519 N6-dimethyltransferase RsmA/KsgA/DIM1 (COG0030; EC 2.1.1.182): J5M86_RS03115 (WP_188059563.1, 288 aa)
  adenosine(1518)/adenosine(1519) in 16S rRNA + 4 S-adenosyl-L-methionine = N(6)-dimethyladenosine(1518)/N(6)-dimethyladenosine(1519) in 16S rRNA + 4 S-adenosyl-L-homocysteine + 4 H(+)
- RsmB, 16S rRNA C967 or C1407 C5-methylase, RsmB/RsmF family (COG0144; EC 2.1.1.176): J5M86_RS06640 (WP_188060854.1, 499 aa)
  cytidine(967) in 16S rRNA + S-adenosyl-L-methionine = 5-methylcytidine(967) in 16S rRNA + S-adenosyl-L-homocysteine + H(+)
- RsmC, 16S rRNA G1207 or 23S rRNA G1835 methylase RsmC/RlmG (COG2813; EC 2.1.1.172;EC 2.1.1.174): J5M86_RS09465 (WP_188060575.1, 203 aa), J5M86_RS11340 (WP_208965020.1, 322 aa)
  guanosine(1207) in 16S rRNA + S-adenosyl-L-methionine = N(2)-methylguanosine(1207) in 16S rRNA + S-adenosyl-L-homocysteine + H(+); guanosine(1835) in 23S rRNA + S-adenosyl-L-methionine = N(2)-methylguanosine(1835) in 23S rRNA + S-adenosyl-L-homocysteine + H(+)
- RsmD, 16S rRNA G966 N2-methylase RsmD (COG0742; EC 2.1.1.171): J5M86_RS04885 (WP_188060099.1, 190 aa)
  guanosine(966) in 16S rRNA + S-adenosyl-L-methionine = N(2)-methylguanosine(966) in 16S rRNA + S-adenosyl-L-homocysteine + H(+)
- RsmE, 16S rRNA U1498 N3-methylase RsmE (COG1385; EC 2.1.1.193): J5M86_RS05750 (WP_188060255.1, 245 aa)
  uridine(1498) in 16S rRNA + S-adenosyl-L-methionine = N(3)-methyluridine(1498) in 16S rRNA + S-adenosyl-L-homocysteine + H(+)
- RsmG, 16S rRNA G527 N7-methylase RsmG (COG0357; EC 2.1.1.170): J5M86_RS15115 (WP_244328389.1, 249 aa)
  guanosine(527) in 16S rRNA + S-adenosyl-L-methionine = N(7)-methylguanosine(527) in 16S rRNA + S-adenosyl-L-homocysteine
- RmsH, 16S rRNA C1402 N4-methylase RsmH (COG0275; EC 2.1.1.199): J5M86_RS09230 (WP_188060613.1, 326 aa)
  cytidine(1402) in 16S rRNA + S-adenosyl-L-methionine = N(4)-methylcytidine(1402) in 16S rRNA + S-adenosyl-L-homocysteine + H(+)
- RsmI, 16S rRNA C1402 (ribose-2'-O) methylase RsmI (COG0313; EC 2.1.1.198): J5M86_RS03080 (WP_188059570.1, 276 aa)
  cytidine(1402) in 16S rRNA + S-adenosyl-L-methionine = 2'-O-methylcytidine(1402) in 16S rRNA + S-adenosyl-L-homocysteine + H(+)
- RimM, 16S rRNA maturation factor RimM (COG0806): J5M86_RS05035 (WP_188060128.1, 167 aa)
- RsuA, 16S rRNA U516 or 23S rRNA U2605 pseudouridylate synthase RsuA (COG1187; EC 5.4.99.19): J5M86_RS08060 (WP_188061112.1, 290 aa)
  uridine(516) in 16S rRNA = pseudouridine(516) in 16S rRNA
- YbeY, 16S rRNA maturation RNase YbeY (COG0319): J5M86_RS05760 (WP_188060257.1, 162 aa)
Not found in this genome: IMP4 (COG2136), Nop10 (COG2260), Tsr3 (COG2042), GAR1 (COG3277), RlmE (COG0293)

Pathway or system: 16S rRNA modification.
